Bartonella krasnovii 51A_7

Carbohydrate-active enzymes of this genome, by CAZy family (locus or protein name [GenBank protein]).
Taxonomy ID: 2267275
Lineage: cellular organisms; Bacteria; Pseudomonadati; Pseudomonadota; Alphaproteobacteria; Hyphomicrobiales; Bartonellaceae; Bartonella
Glycoside Hydrolases (GH) in 17 proteins; GlycosylTransferases (GT) in 8 proteins; Carbohydrate Esterases (CE) in 1 proteins; Carbohydrate-Binding Modules (CBM) in 2 proteins

GH19 (2): MNL03_00870 [UNF50582.1]; MNL03_06345 [UNF49909.1]
GH23 (4): MNL03_05505 [UNF49761.1]; MNL03_04310 [UNF51187.1]; MNL03_02410 [UNF50859.1]; MNL03_03680 [UNF51077.1]
GH24 (5): MNL03_00790 [UNF50568.1]; MNL03_03700 [UNF51081.1]; MNL03_07350 [UNF50085.1]; MNL03_01090 [UNF50624.1]; MNL03_04275 [UNF51180.1]
GH103 (1): MNL03_00285 [UNF50472.1]
GHnc (3): MNL03_09035 [UNF50392.1]; MNL03_08065 [UNF50207.1]; MNL03_04015 [UNF51132.1]
GT4 (1): MNL03_02290 [UNF50836.1]
GT19 (1): MNL03_03090 (LpxB) [UNF50981.1]
GT28 (1): MNL03_05455 [UNF49752.1]
GT30 (1): MNL03_00750 (WaaA) [UNF50560.1]
GT51 (2): MNL03_03870 [UNF51107.1]; MNL03_02080 [UNF50794.1]
GT84+GH189+GH94 (1): MNL03_09065 [UNF50397.1]
GT119 (1): MNL03_05460 [UNF49753.1]
CE11 (1): MNL03_05420 (LpxC) [UNF49745.1]
CBM50 (2): MNL03_08965 (LysM) [UNF50379.1]; MNL03_02720 [UNF50917.1]